Organism: Elaeis guineensis
Source: OilpalmCyc enzyme list, placed on PMN pathways by enzyme name (computationally predicted pathway/genome database)

Steps:
1. H2O + agmatine => ammonium + N-carbamoylputrescine (EC 3.5.3.12)
   enzyme: agmatine deaminase, encoded by p5.00_sc00282_p0003
2. 2 H+ + N-carbamoylputrescine + H2O => putrescine + CO2 + ammonium (EC 3.5.1.53)
   enzyme: N-carbamoylputrescine amidohydrolase, encoded by p5.00_sc00176_p0026
3. S-adenosyl-L-methionine + H+ => S-adenosyl 3-(methylsulfanyl)propylamine + CO2 (EC 4.1.1.50)
   enzyme: S-adenosylmethionine decarboxylase, encoded by p5.00_sc00056_p0014, p5.00_sc00009_p0200, p5.00_sc00203_p0003, p5.00_sc00203_p0018, p5.00_sc00019_p0123, p5.00_sc00042_p0015
4. putrescine + S-adenosyl 3-(methylsulfanyl)propylamine => H+ + spermidine + S-methyl-5'-thioadenosine (EC 2.5.1.16)
   enzyme: spermidine synthase, encoded by p5.00_sc00019_p0060, p5.00_sc00001_p0308, p5.00_sc00044_p0110
5. spermidine + S-adenosyl 3-(methylsulfanyl)propylamine => H+ + spermine + S-methyl-5'-thioadenosine (EC 2.5.1.22)
   enzyme: spermine synthase, encoded by p5.00_sc00126_p0030, p5.00_sc00001_p0308
   follows step 3

Genes (12): p5.00_sc00282_p0003, p5.00_sc00176_p0026, p5.00_sc00056_p0014, p5.00_sc00009_p0200, p5.00_sc00203_p0003, p5.00_sc00203_p0018, p5.00_sc00019_p0123, p5.00_sc00042_p0015, p5.00_sc00019_p0060, p5.00_sc00001_p0308, p5.00_sc00044_p0110, p5.00_sc00126_p0030

This is the pathway superpathway of polyamine biosynthesis

Identifier: PWYQT-94
Pathway class: Amide, Amidine, Amine, and Polyamine Biosynthesis
Sub-pathways: spermine biosynthesis; spermidine biosynthesis I
Linked pathways: L-arginine -> urea cycle -> L-arginine biosynthesis II (acetyl cycle)
Evidence in the reference record: computational

Summary (from the reference record of this pathway):
General Information: The polyamines (the most common of which are putrescine, spermidine and spermine) are a group of positively charged organic polycations that are involved in many biological processes, including binding to nucleic acids, stabilizing membranes, and stimulating several enzymes. In plants, polyamines have been involved in senescence and morphogenesis [PMID 11537482]. Their specific molecular functions in vivo are however not yet fully understood. putrescine and spermidine are found in all life forms, and spermine is found mostly in eukaryotes. putrescine is formed from L-arginine by arginine decarboxylase (ADC) (this pathway or, putatively, via putrescine biosynthesis I). [Note: putrescine can also be formed directly from L-ornithine by ornithine decarboxylase (ODC; EC 4.1.1.7). However, it has been shown in the literature that Arabidopsis thaliana most likely lacks enzymes catalyzing reaction EC 4.1.1.17 [PMID 11576438] (but is present in other plant species).] There are two flavors of the ADC pathway. In both cases L-arginine is first converted to agmatine by a biosynthetic arginine decarboxylase. However, in enterobacteria and mycobacteria agmatine is converted directly to putrescine by the enzyme agmatinase (this pathway), while in higher plants, Pseudomonas spp., Aeromonas spp., and lactic bacteria, agmatine is first hydrolyzed by agmatine deiminase into N-carbamoylputrescine and ammonia, and putrescine is formed by removal of the ureido group from N-carbamoylputrescine by the enzyme N-carbamoylputrescine amidohydrolase (this pathway). spermidine and spermine are formed by the addition of a propylamine moiety to putrescine and spermidine, catalyzed by aminopropyltransferases termed spermidine and spermine synthase, respectively. The propylamine group is transferred from S-adenosyl 3-(methylthio)propylamine, which is produced by the action of the pyruvoyl-containing enzyme adenosylmethionine decarboxylase. The other product of the aminopropyltransferase reaction is S-methyl-5'-thioadenosine (MTA), which is recycled back to L-methionine. Although, in Arabidopsis, several enzyme have been predicted to have agmanitase activity, allowing the direct conversion of agmatine into putrescine, their activity remains to be confirmed.
